Pathway: Arginine and proline metabolism - Streptomyces solicamelliae
KEGG pathway ssoc00330
Organism: Streptomyces solicamelliae (Prokaryotes > Bacteria > Actinomycetota > Streptomyces)
The steps and any description are KEGG's general ones. This genome's genes are matched to them by orthology.
Class: Metabolism > Amino acid metabolism

Proline metabolism (module M00972, complete in this genome):
1. L-Ornithine <=> L-Glutamate 5-semialdehyde. L-Ornithine + 2-Oxoglutarate <=> L-Glutamate 5-semialdehyde + L-Glutamate (R00667, EC 2.6.1.13). Catalysed by ornithine--oxo-acid transaminase: rocD (ABZO31_20405), ABZO31_28055.
2. L-Glutamate 5-semialdehyde <=> (S)-1-Pyrroline-5-carboxylate. L-Glutamate 5-semialdehyde <=> (S)-1-Pyrroline-5-carboxylate + H2O (R03314). Non-enzymatic.
3. (S)-1-Pyrroline-5-carboxylate <=> L-Proline. L-Proline + NAD+ <=> (S)-1-Pyrroline-5-carboxylate + NADH + H+ (R01248, EC 1.5.1.2). Catalysed by pyrroline-5-carboxylate reductase: proC (ABZO31_18765). Alternatively: L-Proline + NADP+ <=> (S)-1-Pyrroline-5-carboxylate + NADPH + H+ (R01251, EC 1.5.1.2). Catalysed by pyrroline-5-carboxylate reductase: proC.
4. L-Proline => (S)-1-Pyrroline-5-carboxylate. L-Proline + Quinone <=> (S)-1-Pyrroline-5-carboxylate + Hydroquinone (R01253, EC 1.5.5.2). Catalysed by proline dehydrogenase: ABZO31_23875.

Proline biosynthesis, glutamate => proline (module M00015, complete in this genome):
1. L-Glutamate => L-Glutamyl 5-phosphate. ATP + L-Glutamate <=> ADP + L-Glutamyl 5-phosphate (R00239, EC 2.7.2.11). Catalysed by glutamate 5-kinase: proB (ABZO31_10630).
2. L-Glutamyl 5-phosphate => L-Glutamate 5-semialdehyde. L-Glutamate 5-semialdehyde + Orthophosphate + NADP+ <=> L-Glutamyl 5-phosphate + NADPH + H+ (R03313, EC 1.2.1.41). Catalysed by glutamate-5-semialdehyde dehydrogenase: ABZO31_10620.
3. L-Glutamate 5-semialdehyde <=> (S)-1-Pyrroline-5-carboxylate. L-Glutamate 5-semialdehyde <=> (S)-1-Pyrroline-5-carboxylate + H2O (R03314). Non-enzymatic.
4. (S)-1-Pyrroline-5-carboxylate <=> L-Proline. Reaction R01251 (proC), as in step 3 of module M00972.

GABA biosynthesis, eukaryotes, putrescine => GABA (module M00135, complete in this genome):
1. Putrescine => N-Acetylputrescine. Reaction R01156. No gene is listed for this step.
2. N-Acetylputrescine => N4-Acetylaminobutanal. N-Acetylputrescine + H2O + Oxygen <=> N4-Acetylaminobutanal + Ammonia + Hydrogen peroxide (R04025, EC 1.4.3.4). Catalysed by monoamine oxidase: ABZO31_06520, ABZO31_33650, ABZO31_33655.
3. N4-Acetylaminobutanal => 4-Acetamidobutanoate. N4-Acetylaminobutanal + NAD+ + H2O <=> 4-Acetamidobutanoate + NADH + H+ (R05050, EC 1.2.1.3). Catalysed by aldehyde dehydrogenase (NAD+): ABZO31_02250, ABZO31_06065, ABZO31_09465, ABZO31_18400, ABZO31_20800.
4. 4-Acetamidobutanoate => 4-Aminobutanoate. Reaction R01987. No gene is listed for this step.

Polyamine biosynthesis, arginine => ornithine => putrescine (module M00134, partly present):
1. L-Arginine => L-Ornithine. L-Arginine + H2O <=> L-Ornithine + Urea (R00551, EC 3.5.3.1). Catalysed by arginase: ABZO31_31060. Alternatively: L-Arginine + 2 H2O <=> L-Ornithine + CO2 + 2 Ammonia (R13308, EC 3.5.3.27). Catalysed by arginine dihydrolase: ddaH (ABZO31_09120).
2. L-Ornithine => Putrescine. Reaction R00670. No gene is listed for this step.

Further reactions:
S-Adenosylmethioninamine + Putrescine => Spermidine. S-Adenosylmethioninamine + Putrescine <=> 5'-Methylthioadenosine + Spermidine (R01920, EC 2.5.1.16). Catalysed by spermidine synthase: ABZO31_17815.
4-(L-gamma-Glutamylamino)butanoate => 4-Aminobutanoate. 4-(L-gamma-Glutamylamino)butanoate + H2O <=> 4-Aminobutanoate + L-Glutamate (R07419, EC 3.5.1.94). Catalysed by gamma-glutamyl-gamma-aminobutyrate hydrolase: ABZO31_26675.
L-Glutamate 5-semialdehyde => L-Glutamate. L-Glutamate 5-semialdehyde + NADP+ + H2O <=> L-Glutamate + NADPH + H+ (R13148, EC 1.2.1.88). Catalysed by 1-pyrroline-5-carboxylate dehydrogenase: pruA (ABZO31_23880).
4-Guanidinobutanamide => 4-Guanidinobutanoate. 4-Guanidinobutanamide + H2O <=> 4-Guanidinobutanoate + Ammonia (R03180, EC 3.5.1.4). Catalysed by amidase: ABZO31_27160, ABZO31_33005.
Agmatine => N-Carbamoylputrescine. Agmatine + H2O <=> N-Carbamoylputrescine + Ammonia (R01416, EC 3.5.3.12). Catalysed by agmatine deiminase: ABZO31_23930, ABZO31_31675, ABZO31_31680, ABZO31_31710, ABZO31_31740, ABZO31_31765.
4-Aminobutyraldehyde => 4-Aminobutanoate. 4-Aminobutyraldehyde + NADP+ + H2O <=> 4-Aminobutanoate + NADPH + H+ (R01986, EC 1.2.1.3). Catalysed by aldehyde dehydrogenase (NAD+): ABZO31_02250, ABZO31_06065, ABZO31_09465, ABZO31_18400, ABZO31_20800.
4-Aminobutyraldehyde => 4-Aminobutanoate. 4-Aminobutyraldehyde + NAD+ + H2O <=> 4-Aminobutanoate + NADH + H+ (R02549, EC 1.2.1.3). Catalysed by aldehyde dehydrogenase (NAD+): ABZO31_02250, ABZO31_06065, ABZO31_09465, ABZO31_18400, ABZO31_20800.
Putrescine => N-Acetylputrescine. Acetyl-CoA + Putrescine <=> CoA + N-Acetylputrescine (R01154, EC 2.3.1.57). Catalysed by diamine N-acetyltransferase: ABZO31_14710, ABZO31_15205.
Creatinine => N-Methylhydantoin. Creatinine + H2O <=> N-Methylhydantoin + Ammonia (R02922, EC 3.5.4.21). Catalysed by cytosine/creatinine deaminase: ABZO31_19570.
L-Glutamate 5-semialdehyde => L-Glutamate. L-Glutamate 5-semialdehyde + NAD+ + H2O <=> L-Glutamate + NADH + H+ (R00245, EC 1.2.1.88). Catalysed by 1-pyrroline-5-carboxylate dehydrogenase: pruA.
(S)-1-Pyrroline-5-carboxylate => L-Glutamate. (S)-1-Pyrroline-5-carboxylate + NAD+ + 2 H2O <=> L-Glutamate + NADH + H+ (R00707, EC 1.2.1.88). Catalysed by 1-pyrroline-5-carboxylate dehydrogenase: pruA.
L-1-Pyrroline-3-hydroxy-5-carboxylate => Hydroxyproline. Hydroxyproline + NAD+ <=> L-1-Pyrroline-3-hydroxy-5-carboxylate + NADH + H+ (R03291, EC 1.5.1.2). Catalysed by pyrroline-5-carboxylate reductase: proC.
L-1-Pyrroline-3-hydroxy-5-carboxylate => Hydroxyproline. Hydroxyproline + NADP+ <=> L-1-Pyrroline-3-hydroxy-5-carboxylate + NADPH + H+ (R03293, EC 1.5.1.2). Catalysed by pyrroline-5-carboxylate reductase: proC.
L-4-Hydroxyglutamate semialdehyde => L-erythro-4-Hydroxyglutamate. L-erythro-4-Hydroxyglutamate + NADH + H+ <=> L-4-Hydroxyglutamate semialdehyde + NAD+ + H2O (R05051, EC 1.2.1.88). Catalysed by 1-pyrroline-5-carboxylate dehydrogenase: pruA.
L-erythro-4-Hydroxyglutamate => (4R)-4-Hydroxy-2-oxoglutarate. L-erythro-4-Hydroxyglutamate + 2-Oxoglutarate <=> (4R)-4-Hydroxy-2-oxoglutarate + L-Glutamate (R05052, EC 2.6.1.1). Catalysed by aspartate aminotransferase: ABZO31_19620; aspartate aminotransferase: ABZO31_03245.
L-1-Pyrroline-3-hydroxy-5-carboxylate => L-erythro-4-Hydroxyglutamate. L-1-Pyrroline-3-hydroxy-5-carboxylate + NAD+ + 2 H2O <=> L-erythro-4-Hydroxyglutamate + NADH + H+ (R04444, EC 1.2.1.88). Catalysed by 1-pyrroline-5-carboxylate dehydrogenase: pruA.
L-1-Pyrroline-3-hydroxy-5-carboxylate => L-erythro-4-Hydroxyglutamate. L-1-Pyrroline-3-hydroxy-5-carboxylate + NADP+ + 2 H2O <=> L-erythro-4-Hydroxyglutamate + NADPH + H+ (R04445, EC 1.2.1.88). Catalysed by 1-pyrroline-5-carboxylate dehydrogenase: pruA.
L-Proline <=> D-Proline (R01255, EC 5.1.1.4). Catalysed by proline racemase: ABZO31_30835.
Peptide => L-Proline. Peptide + H2O <=> L-Proline + Peptide (R00135, EC 3.4.11.5). Catalysed by proline iminopeptidase: pip (ABZO31_16005).

Other genes on the map:
speB (ABZO31_11505): (GenBank) agmatinase [K25365; EC 3.5.3.7, 3.5.3.10]

Modules complete in this genome:
GABA biosynthesis, eukaryotes, putrescine => GABA (M00135)
Proline biosynthesis, glutamate => proline (M00015)
Proline degradation, proline => glutamate (M00970)
Proline metabolism (M00972)
